Pathway: Two-component system - Hymenobacter qilianensis
KEGG pathway hqi02020
Organism: Hymenobacter qilianensis (Prokaryotes > Bacteria > Bacteroidota > Hymenobacter)
Projected from a reference pathway through KEGG orthologs, so not all of it need apply to this organism.
Class: Environmental Information Processing > Signal transduction

[Interactions and regulation (reference wiring, genes placed by orthology)]
- Orthophosphate is linked to H9L05_10715 [phoR] (relation type not given).
- H9L05_10715 [phoR] activates H9L05_18595 [phoB1] by phosphorylation.
- H9L05_18595 [phoB1] induces expression of H9L05_12710 [phoD].
- L-Fucose is linked to H9L05_18915 [fusK] (relation type not given).
- The complex of H9L05_19430 [cheA] + H9L05_19450 [cheW] activates H9L05_19445 [cheY] and H9L05_14870 [cheB] group (H9L05_14870 [cheB], H9L05_19435 [cheB], H9L05_19440 [cheB], H9L05_14880 [cheBR], H9L05_14890 [cheBR]) by phosphorylation.
- H9L05_18920 [ssrB] induces expression of H9L05_18920 [ssrB].

[Genes]
- H9L05_10715: ATP-binding protein [K07636; EC 2.7.13.3]
- H9L05_18595: response regulator [K07658]
- H9L05_12710: alkaline phosphatase family protein [K01113; EC 3.1.3.1]
- H9L05_08115: trypsin-like peptidase domain-containing protein [K04771; EC 3.4.21.107]
- H9L05_10535: Do family serine endopeptidase [K04771; EC 3.4.21.107]
- H9L05_21770: TolC family protein [K07796]
- H9L05_21775: efflux RND transporter periplasmic adaptor subunit [K07798]
- H9L05_21790: efflux RND transporter periplasmic adaptor subunit [K07798]
- uraH (H9L05_03250): hydroxyisourate hydrolase [K07127; EC 3.5.2.17]
- H9L05_19230: hypothetical protein [K07794]
- H9L05_00160: HAMP domain-containing protein [K07652; EC 2.7.13.3]
- dnaA (H9L05_11770): chromosomal replication initiator protein DnaA [K02313]
- H9L05_12655: M15 family metallopeptidase [K08641; EC 3.4.13.22]
- H9L05_07310: S8 family serine peptidase [K20486; EC 3.4.21.-]
- H9L05_01385: response regulator transcription factor [K07684]
- H9L05_18915: hypothetical protein [K20263; EC 2.7.13.3]
- H9L05_15985: glutamine synthetase III [K01915; EC 6.3.1.2]
- H9L05_15125: sigma-54-dependent Fis family transcriptional regulator [K07713]
- H9L05_19655: acetyl-CoA C-acyltransferase [K00626; EC 2.3.1.9]
- H9L05_16610: cation:dicarboxylase symporter family transporter [K11103]
- H9L05_14880: hypothetical protein [K13924; EC 2.1.1.80, 3.1.1.61]
- H9L05_14890: PAS domain-containing protein [K13924; EC 2.1.1.80, 3.1.1.61]
- H9L05_19450: chemotaxis protein CheW [K03408]
- H9L05_19430: chemotaxis protein CheA [K03407; EC 2.7.13.3]
- H9L05_19445: response regulator [K03413]
- H9L05_14870: chemotaxis protein CheB [K03412; EC 3.1.1.61, 3.5.1.44]
- H9L05_19435: hypothetical protein [K03412; EC 3.1.1.61, 3.5.1.44]
- H9L05_19440: hypothetical protein [K03412; EC 3.1.1.61, 3.5.1.44]
- H9L05_14610: response regulator [K11443]
- H9L05_18920: response regulator transcription factor [K14979]
- H9L05_14335: c-type cytochrome [K08738]
- ccoN (H9L05_17905): cytochrome-c oxidase, cbb3-type subunit I [K15862; EC 7.1.1.9]
- H9L05_17920: c-type cytochrome [K00406]
- H9L05_00710: TolC family protein [K12340]
- H9L05_01900: TolC family protein [K12340]
- H9L05_05240: TolC family protein [K12340]
- H9L05_16875: TolC family protein [K12340]
- H9L05_17230: TolC family protein [K12340]
- H9L05_21690: TolC family protein [K12340]
- H9L05_00540: polysaccharide export protein [K01991]
- H9L05_00550: polysaccharide biosynthesis tyrosine autokinase [K16692; EC 2.7.10.3]
- H9L05_09920: hypothetical protein [K16692; EC 2.7.10.3]
- H9L05_09925: CpsD/CapB family tyrosine-protein kinase [K16692; EC 2.7.10.3]
- H9L05_14025: polysaccharide biosynthesis tyrosine autokinase [K16692; EC 2.7.10.3]
- H9L05_16095: pectin esterase [K01051; EC 3.1.1.11]
- H9L05_03555: RNA polymerase sigma-70 factor [K23514]
- H9L05_04745: RNA polymerase sigma-70 factor [K23514]
- H9L05_03550: FecR domain-containing protein [K07165]
- H9L05_04735: FecR domain-containing protein [K07165]
